# Viral life cycle - HIV-1 - Streptococcus cristatus
KEGG pathway soi03250
Organism: Streptococcus cristatus (Prokaryotes > Bacteria > Bacilli > Streptococcus)
Derived from the reference map by orthology, which does not show that the pathway is active here.
Class: Genetic Information Processing > Information processing in viruses

[Genes]
I872_05975: cyclophilin type peptidyl-prolyl cis-trans isomerase [K03767; EC 5.2.1.8]
